L-proline degradation into L-glutamate in Micromonospora carbonacea

Class: Amino-acid degradation. Proteins placed by automatic annotation (unreviewed entries).

Sub-pathway: L-glutamate from L-proline
Step 1 of 2: proline dehydrogenase (EC 1.5.5.2). Genes: GA0070563_101327 (A0A1C4U7Z5)
  L-proline + a quinone = (S)-1-pyrroline-5-carboxylate + a quinol + H(+) [RHEA:23784]
Step 2 of 2: L-glutamate gamma-semialdehyde dehydrogenase (EC 1.2.1.88). Genes: GA0070563_11795 (A0A1C5ARZ8)
  L-glutamate 5-semialdehyde + NAD(+) + H2O = L-glutamate + NADH + 2 H(+) [RHEA:30235]
